One carbon pool by folate - Draconibacterium halophilum
KEGG pathway drc00670
Organism: Draconibacterium halophilum (Prokaryotes > Bacteria > Bacteroidota > Draconibacterium)
Projected from a reference pathway through KEGG orthologs, so not all of it need apply to this organism.
Only part of this genome's gene assignments is listed here.
Class: Metabolism > Metabolism of cofactors and vitamins

## Reactions
5,10-Methylenetetrahydrofolate <=> 5,10-Methenyltetrahydrofolate. 5,10-Methylenetetrahydrofolate + NADP+ <=> 5,10-Methenyltetrahydrofolate + NADPH (R01220, EC 1.5.1.5). Catalysed by methylenetetrahydrofolate dehydrogenase (NADP+) / methenyltetrahydrofolate cyclohydrolase: folD (G0Q07_14625).
5,10-Methenyltetrahydrofolate <=> 10-Formyltetrahydrofolate. 5,10-Methenyltetrahydrofolate + H2O <=> 10-Formyltetrahydrofolate + H+ (R01655, EC 3.5.4.9). Catalysed by methylenetetrahydrofolate dehydrogenase (NADP+) / methenyltetrahydrofolate cyclohydrolase: folD.
5-Methyltetrahydrofolate <=> Tetrahydrofolate. 5-Methyltetrahydrofolate + L-Homocysteine <=> Tetrahydrofolate + L-Methionine (R00946, EC 2.1.1.13). Catalysed by 5-methyltetrahydrofolate--homocysteine methyltransferase: metH (G0Q07_00115).
Tetrahydrofolate <=> 5,10-Methylenetetrahydrofolate. [Protein]-S8-aminomethyldihydrolipoyllysine + Tetrahydrofolate <=> Dihydrolipoylprotein + 5,10-Methylenetetrahydrofolate + Ammonia (R04125, EC 2.1.2.10). Catalysed by glycine cleavage system T protein (aminomethyltransferase): gcvT (G0Q07_05675).
5,10-Methylenetetrahydrofolate => 5-Methyltetrahydrofolate. 5-Methyltetrahydrofolate + NAD+ <=> 5,10-Methylenetetrahydrofolate + NADH + H+ (R07168, EC 1.5.1.54). Catalysed by methylenetetrahydrofolate reductase (NADH): metF (G0Q07_00120).
5,10-Methenyltetrahydrofolate => Folinic acid. Folinic acid <=> 5,10-Methenyltetrahydrofolate + H2O (R02300, EC 2.1.2.10). Catalysed by glycine cleavage system T protein (aminomethyltransferase): gcvT.
5,10-Methenyltetrahydrofolate <=> 5-Formiminotetrahydrofolate. 5-Formiminotetrahydrofolate + H+ <=> 5,10-Methenyltetrahydrofolate + Ammonia (R02302, EC 4.3.1.4). Catalysed by glutamate formiminotransferase / formiminotetrahydrofolate cyclodeaminase: ftcD (G0Q07_07740).
5-Formiminotetrahydrofolate <=> Tetrahydrofolate. 5-Formiminotetrahydrofolate + L-Glutamate <=> Tetrahydrofolate + N-Formimino-L-glutamate (R02287, EC 2.1.2.5). Catalysed by glutamate formiminotransferase / formiminotetrahydrofolate cyclodeaminase: ftcD.
Folinic acid => Tetrahydrofolate. Folinic acid + L-Glutamate <=> Tetrahydrofolate + N-Formyl-L-glutamate (R03189, EC 2.1.2.5). Catalysed by glutamate formiminotransferase / formiminotetrahydrofolate cyclodeaminase: ftcD.
10-Formyltetrahydrofolate => Tetrahydrofolate. 10-Formyltetrahydrofolate + H2O <=> Formate + Tetrahydrofolate (R00944, EC 3.5.1.10). Catalysed by formyltetrahydrofolate deformylase: purU (G0Q07_08895).
10-Formyltetrahydrofolate <=> Tetrahydrofolate. 10-Formyltetrahydrofolate + 1-(5'-Phosphoribosyl)-5-amino-4-imidazolecarboxamide <=> Tetrahydrofolate + 1-(5'-Phosphoribosyl)-5-formamido-4-imidazolecarboxamide (R04560, EC 2.1.2.3). Catalysed by phosphoribosylaminoimidazolecarboxamide formyltransferase / IMP cyclohydrolase: purH (G0Q07_05360).

## Other genes on the map
gcvP (G0Q07_05875): glycine cleavage system P protein (glycine dehydrogenase) [K00281; EC 1.4.4.2]
lpdA (G0Q07_06045): dihydrolipoyl dehydrogenase [K00382; EC 1.8.1.4]
lpdA (G0Q07_07830): dihydrolipoyl dehydrogenase [K00382; EC 1.8.1.4]
lpdA (G0Q07_15875): dihydrolipoyl dehydrogenase [K00382; EC 1.8.1.4]

## Modules complete in this genome
Glycine cleavage system (M00621)
